Pathway: Glycosylphosphatidylinositol (GPI)-anchor biosynthesis - Pelecanus crispus (Dalmatian pelican)
KEGG pathway pcri00563
Organism: Pelecanus crispus (Dalmatian pelican) (Eukaryotes > Animals > Birds > other Neoaves)
Projected from a reference pathway through KEGG orthologs, so not all of it need apply to this organism.
Class: Metabolism > Glycan biosynthesis and metabolism

[GPI-anchor biosynthesis, core oligosaccharide (module M00065, partly present)]
1. 1-Phosphatidyl-D-myo-inositol => (GlcNAc)1 (Ino-P)1. UDP-N-acetyl-D-glucosamine + 1-Phosphatidyl-D-myo-inositol <=> UDP + G00143 (R05916, EC 2.4.1.198). Catalysed by phosphatidylinositol N-acetylglucosaminyltransferase subunit A: PIGA (104032510); phosphatidylinositol N-acetylglucosaminyltransferase subunit H: PIGH (104032161); phosphatidylinositol N-acetylglucosaminyltransferase subunit Q: 104025736; phosphatidylinositol N-acetylglucosaminyltransferase subunit P: PIGP (104028570); dolichol phosphate-mannose biosynthesis regulatory protein: DPM2 (104026115); phosphatidylinositol N-acetylglucosaminyltransferase subunit Y: PIGY (104036134).
2. (GlcNAc)1 (Ino-P)1 => (GlcN)1 (Ino-P)1. G00143 + H2O <=> G00144 + Acetate (R05917, EC 3.5.1.89). Catalysed by N-acetylglucosaminylphosphatidylinositol deacetylase: PIGL (104027667).
3. (GlcN)1 (Ino-P)1 => (GlcN)1 (Ino(acyl)-P)1. G00144 + Palmitoyl-CoA <=> G00145 + CoA (R05918, EC 2.3.-.-). Catalysed by glucosaminylphosphatidylinositol acyltransferase: PIGW (104023732).
4. (GlcN)1 (Ino(acyl)-P)1 => (GlcN)1 (Ino(acyl)-P)1 (Man)1. Dolichyl phosphate D-mannose + G00145 <=> Dolichyl phosphate + G00146 (R05919, EC 2.4.1.-). Catalysed by GPI mannosyltransferase 1 subunit M: PIGM (104034217); GPI mannosyltransferase 1 subunit X: PIGX (104025727).
5. (GlcN)1 (Ino(acyl)-P)1 (Man)1 <=> (GlcN)1 (Ino(acyl)-P)1 (Man)2. G00146 + Dolichyl phosphate D-mannose <=> G13128 + Dolichyl phosphate (R12350, EC 2.4.1.-). Catalysed by GPI mannosyltransferase 2: PIGV (104032012).
6. (GlcN)1 (Ino(acyl)-P)1 (Man)2 <=> (GlcN)1 (Ino(acyl)-P)1 (Man)2 (EtN)1 (P)1. G13128 + Phosphatidylethanolamine <=> G00148 + 1,2-Diacyl-sn-glycerol (R12351, EC 2.7.-.-). Catalysed by GPI ethanolamine phosphate transferase 1: PIGN (104031808).
7. (GlcN)1 (Ino(acyl)-P)1 (Man)2 (EtN)1 (P)1 => (GlcN)1 (Ino(acyl)-P)1 (Man)3 (EtN)1 (P)1. Dolichyl phosphate D-mannose + G00148 <=> Dolichyl phosphate + G00149 (R05922, EC 2.4.1.-). Catalysed by GPI mannosyltransferase 3: PIGB (104030387).
8. (GlcN)1 (Ino(acyl)-P)1 (Man)3 (EtN)1 (P)1 => (GlcN)1 (Ino(acyl)-P)1 (Man)3 (EtN)2 (P)2. Phosphatidylethanolamine + G00149 <=> 1,2-Diacyl-sn-glycerol + G13044 (R08107, EC 2.7.-.-). Catalysed by GPI ethanolamine phosphate transferase 2/3 subunit F: PIGF (104035796); GPI ethanolamine phosphate transferase 3 subunit O: 104031596.
9. (GlcN)1 (Ino(acyl)-P)1 (Man)3 (EtN)2 (P)2 => (GlcN)1 (Ino(acyl)-P)1 (Man)3 (EtN)3 (P)3. Phosphatidylethanolamine + G13044 <=> 1,2-Diacyl-sn-glycerol + G13152 (R12702, EC 2.7.-.-). Catalysed by GPI ethanolamine phosphate transferase 2/3 subunit F: PIGF; ethanolamine phosphate transferase 2 subunit G: PIGG (104023935).

[GPI-anchor remodeling (module M00983, partly present)]
1. C22970 => C22971. C22970 + H2O <=> C22971 + Hexadecanoic acid (R13398, EC 3.-.-.-). Catalysed by GPI inositol-deacylase: PGAP1 (104028239).
2. C22971 => C22963. C22971 + H2O <=> C22963 + Ethanolamine phosphate (R13399, EC 3.1.-.-). Catalysed by ethanolamine phosphate phosphodiesterase: MPPE1 (104026914).
3. C22963 => C22964. Reaction R13394. No gene is listed for this step.
4. C22964 => C22965. Reaction R13396. No gene is listed for this step.

[Further reactions]
- (GlcN)1 (Ino-P)1 => 6-(alpha-D-glucosaminyl)-1D-myo-inositol. G00144 + H2O <=> 6-(alpha-D-glucosaminyl)-1D-myo-inositol + Phosphatidate (R06623, EC 3.1.4.50). Catalysed by glycosylphosphatidylinositol phospholipase D: GPLD1 (104029539).
- Dolichyl phosphate D-mannose + (GlcN)1 (Ino(acyl)-P)1 (Man)3 (EtN)1 (P)1 => (GlcN)1 (Ino(acyl)-P)1 (Man)4 (EtN)1 (P)1. Dolichyl phosphate D-mannose + G00149 <=> Dolichyl phosphate + G00140 (R07129, EC 2.4.1.-). Catalysed by GPI mannosyltransferase 4: PIGZ (104024598).
- (GlcN)1 (Ino(acyl)-P)1 (Man)4 (EtN)1 (P)1 + Phosphatidylethanolamine => (GlcN)1 (Ino(acyl)-P)1 (Man)4 (EtN)2 (P)2. Phosphatidylethanolamine + G00140 <=> 1,2-Diacyl-sn-glycerol + G00141 (R05923, EC 2.7.-.-). Catalysed by GPI ethanolamine phosphate transferase 2/3 subunit F: PIGF; GPI ethanolamine phosphate transferase 3 subunit O: 104031596.
- (GlcN)1 (Ino(acyl)-P)1 (Man)4 (EtN)2 (P)2 + Phosphatidylethanolamine => (GlcN)1 (Ino(acyl)-P)1 (Man)4 (EtN)3 (P)3. Phosphatidylethanolamine + G00141 <=> 1,2-Diacyl-sn-glycerol + G00151 (R05924, EC 2.7.-.-). Catalysed by GPI ethanolamine phosphate transferase 2/3 subunit F: PIGF; ethanolamine phosphate transferase 2 subunit G: PIGG.
- C22972 => Hexadecanoic acid + C22966. C22972 + H2O <=> C22966 + Hexadecanoic acid (R12687, EC 3.-.-.-). Catalysed by GPI inositol-deacylase: PGAP1.
- (GlcN)1 (Man)3 (EtN)2 (P)2 (protein)1 (Ino-P)1 => (GalNAc)1 (GlcN)1 (Man)3 (EtN)2 (P)2 (protein)1 (Ino-P)1. UDP-N-acetyl-D-galactosamine + G13046 <=> UDP + G13350 (R13390). Catalysed by post-GPI attachment to proteins factor 4: PGAP4 (104024603).

[Other genes on the map]
- PIGK (104029521): GPI-anchor transamidase [K05290]
- PIGS (104035639): GPI transamidase component PIG-S [K05291]
- PIGT (104029669): GPI transamidase component PIG-T [K05292]
- PIGU (104036768): phosphatidylinositol glycan anchor biosynthesis class U protein [K05293]
